One subsystem of AGORA2 Catabacter hongkongensis HKU16, a genome-scale metabolic model of Catabacter hongkongensis HKU16, version 2.01: 6 reactions and 8 genes.

1. Glyoxylate Oxidase
   glyoxylate + H2O + NAD+ => 2 H+ + NADH + oxalate(2-)  (cytosol)
   Genes: CHK_RS01810 or CHK_RS15285
   MetaNetX MNXR100304

2. lacaldehyde reductase (S-propane-1,2-diol forming), EC 1.1.1.77
   H+ + (S)-lactaldehyde + NADH <=> (S)-propane-1,2-diol + NAD+  (cytosol)
   Genes: CHK_RS00255
   Rhea 15936; KEGG R02258; MetaNetX MNXR95714

3. Phosphoglycolate Phosphatase, EC 3.1.3.18
   2-phosphonatoglycolate(3-) + H2O => glycolate + phosphate  (cytosol)
   Genes: CHK_RS01230 or CHK_RS01985
   MetaNetX MNXR4193

4. L(+)-tartrate dehydratase, EC 4.2.1.32
   L-tartrate => H2O + Oxaloacetate  (cytosol)
   Genes: CHK_RS06920 or CHK_RS06925
   MetaNetX MNXR8544

5. tartronate semialdehyde reductase irreversible
   2-Hydroxy-3-oxopropanoate + H+ + NADH => D-glycerate + NAD+  (cytosol)
   Genes: CHK_RS11470

6. tartronate semialdehyde reductase, NADP, EC 1.1.1.60
   2-Hydroxy-3-oxopropanoate + H+ + NADPH <=> D-glycerate + NADP+  (cytosol)
   Genes: CHK_RS11470
   MetaNetX MNXR6034

Genes: CHK_RS01810, CHK_RS15285, CHK_RS00255, CHK_RS01230, CHK_RS01985, CHK_RS06920, CHK_RS06925, CHK_RS11470

Subsystem: Glyoxylate and dicarboxylate metabolism